Galactose metabolism in Felis catus
Subsystem of 9685 (GEMsforTrophicLevels), a genome-scale metabolic model of Felis catus. It holds 21 reactions and 27 genes.

reaction | equation | compartment | EC | gene rule | PMID
HMR_4130 | ATP + galactose → ADP + alpha-D-galactose-1-phosphate + H+ | cytosol | 2.7.1.6 | ENSFCAG00000005755 or ENSFCAG00000006030 | -
HMR_4131 | glucose-1-phosphate + UDP-galactose ⇌ alpha-D-galactose-1-phosphate + UDP-glucose | cytosol | 2.7.7.12 | ENSFCAG00000016304 | -
HMR_8767 | alpha-D-galactose-1-phosphate + H+ + UTP → PPi + UDP-galactose | cytosol | 2.7.7.12 | ENSFCAG00000016304 | -
HMR_4128 | UDP-galactose ⇌ UDP-glucose | cytosol | 5.1.3.2 | ENSFCAG00000011819 | 191453, 845161
HMR_4132 | galactose-1-phosphate + UDP-glucose → glucose-1-phosphate + UDP-galactose | cytosol | 2.7.7.12 | ENSFCAG00000016304 | 10993714
HMR_3944 | glucose-1-phosphate + H+ + UTP → PPi + UDP-glucose | cytosol | 2.7.7.9 | ENSFCAG00000018580 | 223665, 4433565, 4436332, 6318818, 6320876, 8612650
HMR_4303 | H2O + sucrose → fructose + glucose | extracellular | 3.2.1.10, 3.2.1.20, 3.2.1.48 | ENSFCAG00000002897 or ENSFCAG00000008245 or ENSFCAG00000021985 or ENSFCAG00000024379 | 12055199
HMR_4832 | 3-keto-beta-D-galactose + glucose ⇌ 3-ketolactose + H2O | extracellular | 3.2.1.23 | ENSFCAG00000009430 and ENSFCAG00000011248 and ENSFCAG00000028444 | 3109378
HMR_4831: Lactose: (Acceptor) 3-Oxidoreductase | lactose + NAD+ ⇌ 3-ketolactose + H+ + NADH | extracellular | 1.1.99.13 | - | -
HMR_4414 | ATP + galactose → ADP + galactose-1-phosphate + H+ | cytosol | 2.7.1.6 | ENSFCAG00000005755 or ENSFCAG00000006030 or ENSFCAG00000025633 | 8908517
HMR_4415 | H2O + lactose → galactose + glucose | extracellular | 3.2.1.23, 3.2.1.108 | ENSFCAG00000009430 and ENSFCAG00000011248 and ENSFCAG00000028444 | 6786877
HMR_4416 | galactosylglycerol + H2O → galactose + glycerol | extracellular | 3.2.1.22, 3.2.1.23 | ENSFCAG00000015397 or ENSFCAG00000028444 or ENSFCAG00000038099 | 3569296
HMR_7674 | glucose + UDP-galactose → H+ + lactose + UDP | Golgi apparatus | 2.4.1.22 | ENSFCAG00000006491 or ENSFCAG00000031666 or ENSFCAG00000050644 | -
HMR_8761: Ketohexokinase | ATP + D-tagatose → ADP + D-tagatose-6-phosphate + H+ | cytosol | 2.7.1.3 | ENSFCAG00000009886 | -
HMR_4774 | CDP + H+ + tagatose-1,6-bisphosphate ⇌ CTP + D-tagatose-6-phosphate | cytosol | 2.7.1.11 | ENSFCAG00000003235 or ENSFCAG00000003311 or ENSFCAG00000014004 or ENSFCAG00000045127 | 131802, 1810251, 193556, 2987258, 6091737
HMR_4775 | D-tagatose-6-phosphate + ITP ⇌ H+ + IDP + tagatose-1,6-bisphosphate | cytosol | 2.7.1.11 | ENSFCAG00000003235 or ENSFCAG00000003311 or ENSFCAG00000014004 or ENSFCAG00000045127 | 131802, 1810251
HMR_8762: Fructose-Bisphosphate Aldolase | D-tagatose-6-phosphate ⇌ DHAP + glyceraldehyde | cytosol | 4.1.2.13 | ENSFCAG00000001417 or ENSFCAG00000008271 or ENSFCAG00000014170 | -
FBA5: D-Tagatose 1-Phosphate D-Glyceraldehyde-3-Phosphate-Lyase | D-Tagatose 1-Phosphate ⇌ DHAP + glyceraldehyde | cytosol | 4.1.2.13 | ENSFCAG00000001417 | 2996495, 6284103, 6298387
HMR_8764 | H2O + lactose → galactose + glucose | lysosome | 3.2.1.108 | ENSFCAG00000009430 | -
HMR_8766 | galactose + H+ + NADPH ⇌ galactitol + NADP+ | cytosol | 1.1.1.21 | ENSFCAG00000012894 | -
KHK3: Ketohexokinase (D-Tagatose) | ATP + D-tagatose → ADP + H+ + D-Tagatose 1-Phosphate | cytosol | 2.7.1.3 | ENSFCAG00000009886 | 2996495, 6284103, 6298387

Genes: ENSFCAG00000018580, ENSFCAG00000011819, ENSFCAG00000005755, ENSFCAG00000006030, ENSFCAG00000016304, ENSFCAG00000002897, ENSFCAG00000008245, ENSFCAG00000021985, ENSFCAG00000024379, ENSFCAG00000025633, ENSFCAG00000009430, ENSFCAG00000011248, ENSFCAG00000028444, ENSFCAG00000015397, ENSFCAG00000038099, ENSFCAG00000003235, ENSFCAG00000003311, ENSFCAG00000014004, ENSFCAG00000045127, ENSFCAG00000006491, ENSFCAG00000031666, ENSFCAG00000050644, ENSFCAG00000009886, ENSFCAG00000001417, ENSFCAG00000008271, ENSFCAG00000014170, ENSFCAG00000012894